Organism: Neoakkermansia glycaniphila. Proteins placed by automatic annotation (unreviewed entries).

Member: phosphatidylglycerol--prolipoprotein diacylglyceryl transferase (EC 2.5.1.145). Genes: lgt (PYTT_1780, A0A1C7P8R6)
  L-cysteinyl-[prolipoprotein] + a 1,2-diacyl-sn-glycero-3-phospho-(1'-sn-glycerol) = an S-1,2-diacyl-sn-glyceryl-L-cysteinyl-[prolipoprotein] + sn-glycerol 1-phosphate + H(+) [RHEA:56712]

Pathway: lipoprotein biosynthesis (diacylglyceryl transfer) (protein modification) in Neoakkermansia glycaniphila.
